Organism: Alistipes timonensis JC136. Proteins placed by automatic annotation (unreviewed entries).

Member: dTDP-4-dehydrorhamnose 3,5-epimerase (EC 5.1.3.13). Genes: SAMN05444145_101286 (A0A1H3XPN1), SAMN05444145_101464 (A0A1H3Y6W3), SAMN05444145_1163 (A0A1H4G1J2)
  dTDP-4-dehydro-6-deoxy-alpha-D-glucose = dTDP-4-dehydro-beta-L-rhamnose [RHEA:16969]
Member: dTDP-4-dehydrorhamnose reductase (EC 1.1.1.133). Genes: SAMN05444145_101285 (A0A1H3XQW1), SAMN05444145_101465 (A0A1H3Y939), SAMN05444145_1162 (A0A1H4FZT2)
  dTDP-beta-L-rhamnose + NADP(+) = dTDP-4-dehydro-beta-L-rhamnose + NADPH + H(+) [RHEA:21796]

Pathway: dTDP-L-rhamnose biosynthesis (carbohydrate biosynthesis) in Alistipes timonensis JC136.
